A KEGG organism pathway
Organism: Ceratitis capitata (Mediterranean fruit fly) (Eukaryotes > Animals > Insects > Diptera)
Derived from the reference map by orthology, which does not show that the pathway is active here.
Only part of this genome's gene assignments is listed here.

Genes
* ome (101449506): venom dipeptidyl peptidase 4 isoform X2 [K01278; EC 3.4.14.5]
* 101458205: venom dipeptidyl peptidase 4 [K01278; EC 3.4.14.5]
* Egfr (101448716): epidermal growth factor receptor [K04361; EC 2.7.10.1]
* 101448577: 23 kDa integral membrane protein [K06497]
* 101452939: CD63 antigen [K06497]
* 101460397: 23 kDa integral membrane protein [K06497]
* 101462835: 23 kDa integral membrane protein [K06497]
* 101463133: 23 kDa integral membrane protein [K06497]
* 101463312: 23 kDa integral membrane protein [K06497]
* 101463520: CD63 antigen [K06497]
* 101449733: CD81 antigen [K06508]
* Lamp1 (101449369): lysosome-associated membrane glycoprotein 1 [K06528]
* TSG101 (101458608): tumor susceptibility gene 101 protein isoform X1 [K12183]
* shrb (101448825): charged multivesicular body protein 4b [K12194]
* Vps4 (101451106): vacuolar protein sorting-associated protein 4B [K12196]
* Chmp1 (101456304): charged multivesicular body protein 1b [K12197]
* ALiX (101458116): programmed cell death 6-interacting protein [K12200]
* 101459455: charged multivesicular body protein 7 [K15053]
* Ist1 (101456271): vacuolar protein sorting-associated protein IST1 [K19476]

Name of this pathway: Virion - Hepatitis viruses - Ceratitis capitata (Mediterranean fruit fly)
KEGG pathway ccat03272
Class: Genetic Information Processing > Information processing in viruses
